One subsystem of EMBL GEMs Paracoccus homiensis DSM 17862, a genome-scale metabolic model of Paracoccus homiensis DSM 17862: 9 reactions and 1 gene.
The model file names no subsystems; reactions are grouped by the subsystem or pathway that their identifiers have in BiGG, VMH, KEGG or MetaCyc, so a group may be only a fragment of its pathway.

1. FASm220
   3 H+ + (S)-Methylmalonyl-CoA + 2 NADPH + Arachidic acid => CO2 + CoA + H2O + 2 NADP+ + Methyl behenic acid  (cytosol)
   Genes: WP_090737089.1

2. FASm240
   3 H+ + (S)-Methylmalonyl-CoA + 2 NADPH + Methyl behenic acid => CO2 + CoA + H2O + 2 NADP+ + Dimethyl lignoceric acid  (cytosol)
   Genes: WP_090737089.1

3. FASm260
   3 H+ + (S)-Methylmalonyl-CoA + 2 NADPH + Dimethyl lignoceric acid => CO2 + CoA + H2O + 2 NADP+ + Tri-methyl hexacosanoate  (cytosol)
   Genes: WP_090737089.1

4. FASm280
   3 H+ + (S)-Methylmalonyl-CoA + 2 NADPH + Tri-methyl hexacosanoate => CO2 + CoA + H2O + 2 NADP+ + Tetra-methyl octacosanoate  (cytosol)
   Genes: WP_090737089.1

5. PDIMAS
   2 H+ + 2 Tetra-methyl octacosanoate + Phthiocerol A => 2 H2O + Phthiocerol dimycocerosate A (Mtb)  (cytosol)

6. PREPTHS
   14 H+ + 2 Malonyl-CoA + 2 (S)-Methylmalonyl-CoA + 10 NADPH + Eicosanoyl-ACP (n-C20:0) => 2 CO2 + 4 CoA + 5 H2O + 10 NADP+ + Phthiocerol precursor bound ACP  (cytosol)

7. PREPHACPH
   H2O + Phthiocerol precursor bound ACP => Acyl carrier protein + H+ + Phthiocerol precursor  (cytosol)

8. PHTHDLS
   H+ + Phthiocerol precursor => CO2 + Phthiodolone  (cytosol)

9. PHTHS
   S-Adenosyl-L-methionine + NADPH + Phthiodolone => S-Adenosyl-L-homocysteine + NADP+ + Phthiocerol A  (cytosol)

Subsystem: Membrane Metabolism